Organism: Carpinus fangiana
Source: MapMan bin assignment (PLAZA 5.0)

Genes assigned to this bin (1):
- Cfa020072

MapMan bin: Carbohydrate metabolism > sucrose metabolism > biosynthesis > sucrose-phosphate phosphatase
Identifier: 3.1.2.8
Parent bin: Carbohydrate metabolism > sucrose metabolism > biosynthesis
